Methylglyoxal degradation in Alcaligenes pakistanensis

Class: Secondary metabolite metabolism. Proteins placed by automatic annotation (unreviewed entries).

Sub-pathway: (R)-lactate from methylglyoxal
Step 1 of 2: lactoylglutathione lyase (EC 4.4.1.5). Genes: GCM10010096_14230 (A0A8H9IJC5), gloA (GCM10010096_15160, A0A8H9M538)
  (R)-S-lactoylglutathione = methylglyoxal + glutathione [RHEA:19069]
Step 2 of 2: hydroxyacylglutathione hydrolase (EC 3.1.2.6). Genes: gloB (GCM10010096_19400, A0A8H9IQ09)
  an S-(2-hydroxyacyl)glutathione + H2O = a 2-hydroxy carboxylate + glutathione + H(+) [RHEA:21864]
